Organism: Oryza sativa Kitaake
Source: MapMan bin assignment (PLAZA 5.0)

Oxygen-dependent (1):
OsKitaake04g257000

Oxygen-independent (1):
OsKitaake12g091100

MapMan bin: Coenzyme metabolism > tetrapyrrol biosynthesis > protoporphyrin IX formation > coproporphyrinogen III oxidase activities
Identifier: 7.12.4.2
Parent bin: Coenzyme metabolism > tetrapyrrol biosynthesis > protoporphyrin IX formation
Child terms with annotated genes: Coenzyme metabolism > tetrapyrrol biosynthesis > protoporphyrin IX formation > coproporphyrinogen III oxidase activities > oxygen-dependent coproporphyrinogen III oxidase (HemF) (1); Coenzyme metabolism > tetrapyrrol biosynthesis > protoporphyrin IX formation > coproporphyrinogen III oxidase activities > oxygen-independent coproporphyrinogen III oxidase (HemN) (1)
